# Protein translocation > endoplasmic reticulum > GET post-translational insertion system

Organism: Petunia axillaris
Source: MapMan bin assignment (PLAZA 5.0)

Protein translocation > endoplasmic reticulum > GET post-translational insertion system > component GET3 (4):
Peaxi162Scf00120g00061, Peaxi162Scf00021g00233, Peaxi162Scf00716g00430, Peaxi162Scf00008g01623

Protein translocation > endoplasmic reticulum > GET post-translational insertion system > component GET1 (2):
Peaxi162Scf00580g00027, Peaxi162Scf01051g00133

Protein translocation > endoplasmic reticulum > GET post-translational insertion system > GET4-GET5 scaffold subcomplex (3):
Peaxi162Scf00057g00154 Peaxi162Scf00914g00016 Peaxi162Scf01205g00165

Identifier: 23.3.2
Parent bin: Protein translocation > endoplasmic reticulum
Child terms with annotated genes: Protein translocation > endoplasmic reticulum > GET post-translational insertion system > component GET3 (4); Protein translocation > endoplasmic reticulum > GET post-translational insertion system > component GET1 (2); Protein translocation > endoplasmic reticulum > GET post-translational insertion system > GET4-GET5 scaffold subcomplex (3)
